Organism: Mus musculus
Source: Rat Genome Database disease ontology annotations
Evidence codes: ISO sequence orthology

Genes annotated directly (1):
- Gata4 (GATA binding protein 4): ISO from OMIM; ISO from ClinVar PMID:15863664

Disease: Testicular Anomalies with or without Congenital Heart Disease
Identifier: DOID:9006760
Synonyms: TACHD
Parent terms: is a cryptorchidism; is a congenital heart disease; is a 46, XY Disorders of Sex Development
